EMBL GEMs Luteimonas mephitis DSM 12574: Reactions with no subsystem
Organism: Luteimonas mephitis DSM 12574
20 reactions and 10 genes.

reaction | equation | compartment | EC | gene rule | PMID
ALAD_syn: L-alanine dehydrogenase | H+ + NADH + Ammonium + Pyruvate → L-Alanine + H2O + NAD+ | cytosol | 1.4.1.1 | WP_027080048.1 | -
Growth: Biomass reaction | 0.000215957 10-Formyltetrahydrofolate + 0.497466 L-Alanine + 0.000215957 S-Adenosyl-L-methionine + 0.286451 L-Arginine + 0.233442 L-Asparagine + 0.233442 L-Aspartate + 52.4155 ATP + 0.00504062 Calcium + 0.00504062 Chloride + 0.000557809 CoA + 9.68419e-05 Co2+ + 0.129292 CTP + 0.000686609 Cu2+ + 0.0886878 L-Cysteine + 0.0253397 DATP + 0.0261638 DCTP + 0.0261638 DGTP + 0.0253397 DTTP + 0.000215957 FAD + 0.00650293 Fe2+ + 0.00756142 Fe3+ + 0.254849 L-Glutamine + 0.254849 L-Glutamate + 0.59329 Glycine + 0.208303 GTP + 47.0666 H2O + 0.0917461 L-Histidine + 0.281354 L-Isoleucine + 0.189029 Potassium + 0.436303 L-Leucine + 0.332324 L-Lysine + 0.148832 L-Methionine + 0.00840103 Magnesium + 0.000215957 5,10-Methylenetetrahydrofolate + 0.000669178 Mn2+ + 9.68419e-05 Menaquinol 8 + 0.00177318 NAD+ + 0.000432883 NADP+ + 0.179414 L-Phenylalanine + 0.214074 L-Proline + 0.000215957 Pyridoxal 5'-phosphate + 0.000215957 Riboflavin + 0.208977 L-Serine + 0.004201 Sulfate + 0.000215957 5,6,7,8-Tetrahydrofolate + 0.000215957 Thiamine diphosphate + 0.245675 L-Threonine + 0.0550478 L-Tryptophan + 0.133541 L-Tyrosine + 0.0968419 Undecaprenyl-diphospho-N-acetylmuramoyl-(N-acetylglucosamine)-L-ala-D-glu-meso-2,6-diaminopimeloyl-D-ala-D-ala + 0.139553 UTP + 0.409798 L-Valine + 0.000330231 Zinc → 52.2462 ADP + 52.2462 H+ + 52.242 Phosphate + 0.749462 Diphosphate | cytosol | - | - | -
ECOAH5_2: 3 hydroxyacyl CoA dehydratase  3 hydroxydodecanoyl CoA | (S)-3-Hydroxydodecanoyl-CoA ⇌ H2O + Trans Dodec 2 enoyl CoA | cytosol | - | WP_027080033.1 | -
FLDO: NAD(P)H-flavin oxidoreductase | Reduced FMN + NADP+ → FMN + H+ + NADPH | cytosol | 1.5.1.39 | WP_027079836.1 | -
GRXR: Glutaredoxin reductase | Glutaredoxin (oxidized) + 2 Reduced glutathione → Glutaredoxin (reduced) + Oxidized glutathione | cytosol | 1.8.4.2 | WP_027079372.1 or WP_027081398.1 | -
SCYSSL_1: SCYSSL | 2 Reduced glutathione + S-Sulfo-L-cysteine ⇌ L-Cysteine + Oxidized glutathione + H+ + Sulfite | cytosol | - | - | -
GTHPe_1: Glutathione peroxidase | Oxidized glutathione + 2 H2O ⇌ 2 Reduced glutathione + Hydrogen peroxide | extracellular space | - | WP_027079816.1 | -
HACD1_2: 3 hydroxyacyl CoA dehydrogenase  acetoacetyl CoA | Acetoacetyl-CoA + H+ + NADH ⇌ NAD+ + S 3 Hydroxybutyryl CoA | cytosol | - | WP_027080379.1 | -
ECOAH1_2: 3 hydroxyacyl CoA dehydratase  3 hydroxybutanoyl CoA | S 3 Hydroxybutyryl CoA ⇌ Crotonoyl-CoA + H2O | cytosol | - | WP_027080033.1 | -
HHDDI_1: 2-hydroxyhepta-2,4-diene-1,7-dioate isomerase | 2-Hydroxyhepta-2-4-dienedioate ⇌ 2-Oxohept-3-ene-1,7-dioate | cytosol | - | - | -
KAT2: 3-ketoacyl-CoA thiolase | 3-Oxohexanoyl-CoA + CoA → Acetyl-CoA + Butanoyl-CoA | cytosol | 2.3.1.9 | WP_027080198.1 or WP_027081217.1 | -
HMGCOASi: Hydroxymethylglutaryl CoA synthase (ir) | Acetoacetyl-CoA + Acetyl-CoA + H2O → CoA + H+ + Hydroxymethylglutaryl CoA | cytosol | 2.3.3.10 | - | -
KAT3: 3-ketoacyl-CoA thiolase | 3-Oxooctanoyl-CoA + CoA → Acetyl-CoA + Hexanoyl-CoA (n-C6:0CoA) | cytosol | 2.3.1.9 | WP_027081217.1 | -
KAT4: 3-ketoacyl-CoA thiolase | 3-Oxodecanoyl-CoA + CoA → Acetyl-CoA + Octanoyl-CoA (n-C8:0CoA) | cytosol | 2.3.1.9 | WP_027081217.1 | -
KAT5: 3-ketoacyl-CoA thiolase | 3-Oxododecanoyl-CoA + CoA → Acetyl-CoA + Decanoyl-CoA (n-C10:0CoA) | cytosol | 2.3.1.9 | WP_027081217.1 | -
KAT6: 3-ketoacyl-CoA thiolase | 3-Oxotetradecanoyl-CoA + CoA → Acetyl-CoA + Dodecanoyl-CoA (n-C12:0CoA) | cytosol | 2.3.1.9 | WP_027081217.1 | -
KAT7: 3-ketoacyl-CoA thiolase | 3-Oxohexadecanoyl-CoA + CoA → Acetyl-CoA + Tetradecanoyl-CoA (n-C14:0CoA) | cytosol | 2.3.1.9 | WP_027081217.1 | -
NCTPPRT: Nicotinate phosphoribosyltransferase | Nicotinate D-ribonucleotide + Diphosphate ⇌ H+ + Nicotinate + 5-Phospho-alpha-D-ribose 1-diphosphate | cytosol | - | - | -
DAPNH4T: LL-diaminopimelate aminotransferase | LL-2,6-Diaminoheptanedioate + 2-Oxoglutarate → L-Glutamate + H+ + H2O + 2,3,4,5-Tetrahydrodipicolinate | cytosol | 2.6.1.83 | - | -
SDPTAi: Succinyldiaminopimelate transaminase | L-Glutamate + N-Succinyl-2-L-amino-6-oxoheptanedioate → 2-Oxoglutarate + N-Succinyl-LL-2,6-diaminoheptanedioate | cytosol | 2.6.1.17 | WP_036134558.1 | -

Genes: WP_027080048.1, WP_027080033.1, WP_027079836.1, WP_027079372.1, WP_027081398.1, WP_027079816.1, WP_027080379.1, WP_027080198.1, WP_027081217.1, WP_036134558.1